A KEGG organism pathway
Organism: Talaromyces rugulosus (Eukaryotes > Fungi > Ascomycetes > Eurotiomycetes)
Derived from the reference map by orthology, which does not show that the pathway is active here.

Genes:
  TRUGW13939_03176: uncharacterized protein [K12811; EC 5.6.2.7]
  TRUGW13939_07110: uncharacterized protein [K12812; EC 5.6.2.7]
  TRUGW13939_06142: uncharacterized protein [K12813; EC 5.6.2.6]
  TRUGW13939_00564: uncharacterized protein [K12815; EC 5.6.2.6]
  TRUGW13939_00822: uncharacterized protein [K12816]
  TRUGW13939_08713: uncharacterized protein [K12817]
  TRUGW13939_06675: uncharacterized protein [K12818; EC 5.6.2.6]
  TRUGW13939_11084: uncharacterized protein [K12819]
  TRUGW13939_05632: uncharacterized protein [K12820; EC 5.6.2.6]
  TRUGW13939_09863: uncharacterized protein [K11086]
  TRUGW13939_05980: uncharacterized protein [K11087]
  TRUGW13939_05492: uncharacterized protein [K11096]
  TRUGW13939_11379: uncharacterized protein [K11088]
  TRUGW13939_07668: uncharacterized protein [K11097]
  TRUGW13939_01149: uncharacterized protein [K11099]
  TRUGW13939_05463: uncharacterized protein [K11093]
  TRUGW13939_08482: uncharacterized protein [K11095]
  TRUGW13939_03143: uncharacterized protein [K12821]
  TRUGW13939_07800: uncharacterized protein [K12823; EC 5.6.2.7]
  TRUGW13939_09789: uncharacterized protein [K11094]
  TRUGW13939_11166: uncharacterized protein [K12825]
  TRUGW13939_02887: uncharacterized protein [K12826]
  TRUGW13939_00109: uncharacterized protein [K12828]
  TRUGW13939_11513: uncharacterized protein [K12829]
  TRUGW13939_06611: uncharacterized protein [K12830]
  TRUGW13939_07261: uncharacterized protein [K12831]
  TRUGW13939_03734: uncharacterized protein [K12832]
  TRUGW13939_06055: uncharacterized protein [K12833]
  TRUGW13939_05388: uncharacterized protein [K12834]
  TRUGW13939_11707: uncharacterized protein [K12836]
  TRUGW13939_00093: uncharacterized protein [K12837]
  TRUGW13939_06695: uncharacterized protein [K12839]
  TRUGW13939_03993: uncharacterized protein [K12842]
  TRUGW13939_10936: uncharacterized protein [K12621]
  TRUGW13939_06392: uncharacterized protein [K12622]
  TRUGW13939_09621: uncharacterized protein [K12624]
  TRUGW13939_09180: uncharacterized protein [K12626]
  TRUGW13939_02995: uncharacterized protein [K12627]
  TRUGW13939_09339: uncharacterized protein [K12843]
  TRUGW13939_01167: uncharacterized protein [K12662]
  TRUGW13939_01060: uncharacterized protein [K09567; EC 5.2.1.8]
  TRUGW13939_03152: uncharacterized protein [K12844]
  TRUGW13939_03672: uncharacterized protein [K12845]
  TRUGW13939_04201: uncharacterized protein [K12846]
  TRUGW13939_09835: uncharacterized protein [K12847]
  TRUGW13939_02744: uncharacterized protein [K11984]
  TRUGW13939_10681: uncharacterized protein [K12849]
  TRUGW13939_01077: uncharacterized protein [K12852]
  TRUGW13939_01216: uncharacterized protein [K12854; EC 5.6.2.6]
  TRUGW13939_06066: uncharacterized protein [K12855]
  TRUGW13939_00619: uncharacterized protein [K12856]
  TRUGW13939_02099: uncharacterized protein [K12857]
  TRUGW13939_00712: uncharacterized protein [K12858; EC 5.6.2.7]
  TRUGW13939_02780: uncharacterized protein [K12859]
  TRUGW13939_05466: uncharacterized protein [K10599; EC 2.3.2.27]
  TRUGW13939_06315: uncharacterized protein [K12860]
  TRUGW13939_03301: uncharacterized protein [K12861]
  TRUGW13939_03097: uncharacterized protein [K12862]
  TRUGW13939_06271: uncharacterized protein [K12863]
  TRUGW13939_01067: uncharacterized protein [K03283]
  TRUGW13939_11471: uncharacterized protein [K03283]
  TRUGW13939_08450: uncharacterized protein [K06063]
  TRUGW13939_05659: uncharacterized protein [K12867]
  TRUGW13939_11426: uncharacterized protein [K12868]
  TRUGW13939_03153: uncharacterized protein [K12869]
  TRUGW13939_10730: uncharacterized protein [K12870]
  TRUGW13939_04140: uncharacterized protein [K12733; EC 5.2.1.8]
  TRUGW13939_03240: uncharacterized protein [K12871]
  TRUGW13939_07335: uncharacterized protein [K12872]
  TRUGW13939_07964: uncharacterized protein [K12873]
  TRUGW13939_01984: uncharacterized protein [K12874]
  TRUGW13939_10841: uncharacterized protein [K13025; EC 5.6.2.7]
  TRUGW13939_00640: uncharacterized protein [K12876]
  TRUGW13939_03075: uncharacterized protein [K12877]
  TRUGW13939_01983: uncharacterized protein [K12878]
  TRUGW13939_08105: uncharacterized protein [K12879]
  TRUGW13939_02896: uncharacterized protein [K12880]
  TRUGW13939_05082: uncharacterized protein [K12881]
  TRUGW13939_07249: uncharacterized protein [K12882]
  TRUGW13939_06236: uncharacterized protein [K12883]

This pathway is Spliceosome - Talaromyces rugulosus.
KEGG pathway trg03040
Class: Genetic Information Processing > Transcription
